# Acarbose and validamycin biosynthesis - Paenibacillus yonginensis
KEGG pathway pyg00525
Organism: Paenibacillus yonginensis (Prokaryotes > Bacteria > Bacilli > Paenibacillus)
Derived from the reference map by orthology, which does not show that the pathway is active here.
Class: Metabolism > Biosynthesis of other secondary metabolites

## Reactions
  D-Glucose 1-phosphate => dTDP-glucose. dTTP + D-Glucose 1-phosphate <=> Diphosphate + dTDP-glucose (R02328, EC 2.7.7.24). Catalysed by glucose-1-phosphate thymidylyltransferase: AWM70_09075, AWM70_14120, AWM70_16880.
  dTDP-glucose => dTDP-4-oxo-6-deoxy-D-glucose. dTDP-glucose <=> dTDP-4-oxo-6-deoxy-D-glucose + H2O (R06513, EC 4.2.1.46). Catalysed by dTDP-glucose 4,6-dehydratase: AWM70_16870.

## Compounds on the reference map, across all species
D-Glucose 1-phosphate; dTDP-glucose; dTDP-4-amino-4,6-dideoxy-D-glucose; Acarbose; dTDP-4-oxo-6-deoxy-D-glucose; Validamycin A; 2-epi-5-epi-Valiolone; 2-epi-5-epi-Valiolone 7-phosphate; 5-epi-Valiolone 7-phosphate; 5-epi-Valiolone; 2-Keto-5-epi-valiolone; Valienone; Valienone 7-phosphate; Salbostatin; Cetoniacytone A; Validoxylamine A; alpha-D-Sedoheptulopyranose 7-phosphate; Acarbose 7IV-phosphate; 5-epi-Valiolol 7-phosphate; 1-epi-Valienol 7-phosphate; 1,7-Diphospho-1-epi-valienol; NDP-1-epi-valienol 7-phosphate; dTDP-acarviose-7-phosphate; 1-epi-Valienol 1-phosphate; NDP-1-epi-valienol; Salbostatin 6'-phosphate; Validamine 7-phosphate; Validone 7-phosphate; Validoxylamine A 7'-phosphate; 2-Amino-5-epi-valiolone; 2-Aminovalienone; Cetoniacytone B; Validamycin B; Valienol 1-phosphate; GDP-valienol; Valienol 7-phosphate

## Related pathways
  Pentose phosphate pathway; Amino sugar and nucleotide sugar metabolism
